2714355.3 (emmamglass/ProbioticsAndWomensHealth): Fatty Acid Degradation
Organism: Vescimonas coprocola
4 reactions and 6 genes.
The model file names no subsystems; reactions are grouped by the subsystem or pathway that their identifiers have in BiGG, VMH, KEGG or MetaCyc, so a group may be only a fragment of its pathway.
The model names genes by KEGG entries, such as ova:OBV_02900. These are probably homologs, not this organism's own genes.

reaction | equation | compartment | EC | gene rule | PMID
rxn31210_c: Acetyl-Coa C-Acyltransferase, Putative / 3-Ketoacyl-Coa Thiolase, Putative | 2 Acetyl-CoA ⇌ CoA + Acetoacetyl-CoA | cytosol | 2.3.1.9 | ova:OBV_02900 | -
rxn31412_c: Butanoyl-CoA:oxygen 2-oxidoreductase | FAD + Butyryl-CoA ⇌ FADH2 + Crotonyl-CoA | cytosol | 1.3.3.6, 1.3.8.1, 1.3.99.- | fnu:FN1424 or obj:EIO64_16230 | -
rxn34630_c: Probable Enoyl-Coa Hydratase/Isomerase | Crotonyl-CoA + H2O ⇌ (S)-3-Hydroxybutyryl-CoA | cytosol | 4.2.1.-, 4.2.1.17, 4.2.1.55 | sauo:BV401_10355 or ova:OBV_16220 | -
rxn05871_c: primary_alcohol:NAD+ oxidoreductase | 1-Alcohol + NAD ⇌ NADH + H+ + RCHO | cytosol | 1.1.1.1, 1.1.1.71 | bacq:DOE78_10565 | -